Complex: Predicted complex DIRAS1-DIRAS2-RAP1GDS1-SLC9A5 and others
Organism: Homo sapiens
Complex Portal accession: CPX-12763

Components:
UNC13B (Protein unc-13 homolog B, UniProt O14795)
DIRAS1 (GTP-binding protein Di-Ras1, UniProt O95057)
RAP1GDS1 (Rap1 GTPase-GDP dissociation stimulator 1, UniProt P52306)
SLC9A5 (Sodium/hydrogen exchanger 5, UniProt Q14940)
TOP1MT (DNA topoisomerase I, mitochondrial, UniProt Q969P6)
DIRAS2 (GTP-binding protein Di-Ras2, UniProt Q96HU8)
UNC13A (Protein unc-13 homolog A, UniProt Q9UPW8)

hu.MAP: huMAP3_12712.1
Evidence: machine learning method evidence used in automatic assertion (ECO:0008004)